Amino acid metabolism > biosynthesis > glutamate family > glutamate-derived amino acids > gamma-aminobutyrate (GABA)
Zostera marina, MapMan bin assignment (PLAZA 5.0)

Identifier: 4.1.1.1.3
Parent bin: Amino acid metabolism > biosynthesis > glutamate family > glutamate-derived amino acids
Child terms with annotated genes: Amino acid metabolism > biosynthesis > glutamate family > glutamate-derived amino acids > gamma-aminobutyrate (GABA) > glutamate decarboxylase (2)

Amino acid metabolism > biosynthesis > glutamate family > glutamate-derived amino acids > gamma-aminobutyrate (GABA) > glutamate decarboxylase (2):
Zosma01g30500, Zosma02g19830
